Halomonas sp. GFAJ-1

Carbohydrate-active enzymes of this genome, by CAZy family (locus or protein name [GenBank protein]).
Taxonomy ID: 1118153
Lineage: cellular organisms; Bacteria; Pseudomonadati; Pseudomonadota; Gammaproteobacteria; Oceanospirillales; Halomonadaceae; Halomonas; unclassified Halomonas
Glycoside Hydrolases (GH) in 15 proteins; GlycosylTransferases (GT) in 25 proteins; Carbohydrate Esterases (CE) in 2 proteins; Carbohydrate-Binding Modules (CBM) in 5 proteins

GH3 (1): BB497_13420 [AVI63633.1]
GH13 (3): BB497_15195 [AVI63957.1]; BB497_14295 [AVI63795.1]; BB497_14325 [AVI63801.1]
GH23 (3): BB497_10380 [AVI63065.1]; BB497_06700 [AVI62417.1]; BB497_11340 [AVI63246.1]
GH23+CBM50 (1): BB497_12865 [AVI63527.1]
GH73 (1): BB497_03425 [AVI61820.1]
GH103 (2): BB497_13890 [AVI63722.1]; BB497_15410 [AVI63997.1]
GH186 (1): BB497_08155 [AVI62681.1]
GHnc (3): BB497_05735 (fragment) [AVI64273.1]; BB497_10875 [AVI63160.1]; BB497_13885 [AVI63721.1]
GT1 (2): BB497_09460 (fragment) [AVI62906.1]; BB497_09455 (fragment) [AVI62905.1]
GT2 (4): BB497_08150 [AVI62680.1]; BB497_03785 [AVI61880.1]; BB497_03790 [AVI61881.1]; BB497_00970 (fragment) [AVI61375.1]
GT4 (5): BB497_03800 [AVI61883.1]; BB497_11960 [AVI63360.1]; BB497_08125 [AVI62675.1]; BB497_02640 [AVI61673.1]; BB497_09465 [AVI62907.1]
GT9 (2): BB497_03775 [AVI61878.1]; BB497_03810 [AVI61885.1]
GT19 (1): BB497_01065 [AVI61393.1]
GT25 (1): BB497_09485 (fragment) [AVI62911.1]
GT28 (1): BB497_10685 [AVI64337.1]
GT30 (1): BB497_03765 [AVI61876.1]
GT51 (2): BB497_16165 [AVI64134.1]; BB497_00365 [AVI61265.1]
GT81 (1): BB497_15250 [AVI63968.1]
GT107+GT107 (2): BB497_09790 [AVI62962.1]; BB497_09600 [AVI62933.1]
GT119 (2): BB497_13895 [AVI63723.1]; BB497_10680 [AVI63123.1]
GT121 (1): BB497_09475 [AVI62909.1]
CE4 (1): BB497_05440 [AVI62189.1]
CE11 (1): BB497_10715 [AVI63129.1]
CBM50 (3): BB497_10300 [AVI63051.1]; BB497_16305 [AVI64162.1]; BB497_00705 [AVI61325.1]
CBM50+CBM50 (1): BB497_12180 [AVI64349.1]